# Citrate cycle (TCA cycle) - Mycosarcoma maydis
KEGG pathway uma00020
Organism: Mycosarcoma maydis (Eukaryotes > Fungi > Basidiomycetes > Ustilaginomycetes)
Derived from the reference map by orthology, which does not show that the pathway is active here.
Class: Metabolism > Carbohydrate metabolism

The citrate cycle (TCA cycle, Krebs cycle) is an important aerobic pathway for the final steps of the oxidation of carbohydrates and fatty acids. The cycle starts with acetyl-CoA, the activated form of acetate, derived from glycolysis and pyruvate oxidation for carbohydrates and from beta oxidation of fatty acids. The two-carbon acetyl group in acetyl-CoA is transferred to the four-carbon compound of oxaloacetate to form the six-carbon compound of citrate. In a series of reactions two carbons in citrate are oxidized to CO2 and the reaction pathway supplies NADH for use in the oxidative phosphorylation and other metabolic processes. The pathway also supplies important precursor metabolites including 2-oxoglutarate. At the end of the cycle the remaining four-carbon part is transformed back to oxaloacetate. According to the genome sequence data, many organisms seem to lack genes for the full cycle, but contain genes for specific segments.

[Citrate cycle (TCA cycle, Krebs cycle) (module M00009, complete in this genome)]
1. Acetyl-CoA + Oxaloacetate <=> Citrate. Citrate + CoA <=> Acetyl-CoA + H2O + Oxaloacetate (R00351, EC 2.3.3.1, 2.3.3.5). Catalysed by citrate synthase: UMAG_01627.
2. Citrate <=> Isocitrate. Citrate <=> cis-Aconitate + H2O (R01325, EC 4.2.1.3). Catalysed by aconitate hydratase: UMAG_02899. Then: Isocitrate <=> cis-Aconitate + H2O (R01900, EC 4.2.1.3). Catalysed by aconitate hydratase: UMAG_02899. Alternatively: Citrate <=> Isocitrate (R01324, EC 4.2.1.3). Catalysed by aconitate hydratase: UMAG_02899.
3. Isocitrate => 2-Oxoglutarate. Isocitrate + NADP+ <=> Oxalosuccinate + NADPH + H+ (R01899, EC 1.1.1.42). Catalysed by isocitrate dehydrogenase: UMAG_06111. Then: Oxalosuccinate <=> 2-Oxoglutarate + CO2 (R00268, EC 1.1.1.42). Catalysed by isocitrate dehydrogenase: UMAG_06111. Alternatively: Isocitrate + NADP+ <=> 2-Oxoglutarate + CO2 + NADPH + H+ (R00267, EC 1.1.1.42). Catalysed by isocitrate dehydrogenase: UMAG_06111. Alternatively: Isocitrate + NAD+ <=> 2-Oxoglutarate + CO2 + NADH + H+ (R00709, EC 1.1.1.41). Catalysed by isocitrate dehydrogenase (NAD+): UMAG_01329, UMAG_01328.
4. 2-Oxoglutarate + Enzyme N6-(lipoyl)lysine => [Dihydrolipoyllysine-residue succinyltransferase] S-succinyldihydrolipoyllysine. 2-Oxoglutarate + Thiamin diphosphate <=> 3-Carboxy-1-hydroxypropyl-ThPP + CO2 (R00621, EC 1.2.4.2). Catalysed by 2-oxoglutarate dehydrogenase E1 component: UMAG_10533. Then: 3-Carboxy-1-hydroxypropyl-ThPP + Enzyme N6-(lipoyl)lysine <=> [Dihydrolipoyllysine-residue succinyltransferase] S-succinyldihydrolipoyllysine + Thiamin diphosphate (R03316, EC 1.2.4.2). Catalysed by 2-oxoglutarate dehydrogenase E1 component: UMAG_10533. Alternatively: 2-Oxoglutarate + Enzyme N6-(lipoyl)lysine <=> [Dihydrolipoyllysine-residue succinyltransferase] S-succinyldihydrolipoyllysine + CO2 (R01700, EC 1.2.4.2). Catalysed by 2-oxoglutarate dehydrogenase E1 component: UMAG_10533.
5. [Dihydrolipoyllysine-residue succinyltransferase] S-succinyldihydrolipoyllysine <=> Succinyl-CoA + Enzyme N6-(dihydrolipoyl)lysine. Succinyl-CoA + Enzyme N6-(dihydrolipoyl)lysine <=> CoA + [Dihydrolipoyllysine-residue succinyltransferase] S-succinyldihydrolipoyllysine (R02570, EC 2.3.1.61). Catalysed by 2-oxoglutarate dehydrogenase E2 component (dihydrolipoamide succinyltransferase): UMAG_10804.
6. Enzyme N6-(dihydrolipoyl)lysine <=> Enzyme N6-(lipoyl)lysine. Enzyme N6-(dihydrolipoyl)lysine + NAD+ <=> Enzyme N6-(lipoyl)lysine + NADH + H+ (R07618, EC 1.8.1.4). Catalysed by dihydrolipoyl dehydrogenase: UMAG_02461.
7. Succinyl-CoA <=> Succinate. GTP + Succinate + CoA <=> GDP + Orthophosphate + Succinyl-CoA (R00432, EC 6.2.1.4). Catalysed by succinyl-CoA synthetase alpha subunit: UMAG_01672, UMAG_01903; succinyl-CoA synthetase beta subunit: UMAG_11353, UMAG_01904. Alternatively: ITP + Succinate + CoA <=> IDP + Orthophosphate + Succinyl-CoA (R00727, EC 6.2.1.4). Catalysed by succinyl-CoA synthetase alpha subunit: UMAG_01672, UMAG_01903; succinyl-CoA synthetase beta subunit: UMAG_11353, UMAG_01904.
8. Succinate <=> Fumarate. Quinone + Succinate <=> Hydroquinone + Fumarate (R02164, EC 1.3.5.1). Catalysed by succinate dehydrogenase (ubiquinone) flavoprotein subunit: UMAG_01172; succinate dehydrogenase (ubiquinone) iron-sulfur subunit: UMAG_00844; succinate dehydrogenase (ubiquinone) cytochrome b560 subunit: UMAG_11744; succinate dehydrogenase (ubiquinone) membrane anchor subunit: UMAG_03845.
9. Fumarate <=> (S)-Malate. (S)-Malate <=> Fumarate + H2O (R01082, EC 4.2.1.2). Catalysed by fumarate hydratase, class II: UMAG_10787.
10. (S)-Malate <=> Oxaloacetate. (S)-Malate + NAD+ <=> Oxaloacetate + NADH + H+ (R00342, EC 1.1.1.37). Catalysed by malate dehydrogenase: UMAG_00403, UMAG_11161.

[Pyruvate oxidation, pyruvate => acetyl-CoA (module M00307, complete in this genome)]
1. Pyruvate + Thiamin diphosphate => 2-(alpha-Hydroxyethyl)thiamine diphosphate. Pyruvate + Thiamin diphosphate <=> 2-(alpha-Hydroxyethyl)thiamine diphosphate + CO2 (R00014, EC 1.2.4.1). Catalysed by pyruvate dehydrogenase E1 component subunit alpha: UMAG_03854; pyruvate dehydrogenase E1 component subunit beta: UMAG_06105.
2. 2-(alpha-Hydroxyethyl)thiamine diphosphate + Enzyme N6-(lipoyl)lysine <=> [Dihydrolipoyllysine-residue acetyltransferase] S-acetyldihydrolipoyllysine + Thiamin diphosphate (R03270, EC 1.2.4.1). Catalysed by pyruvate dehydrogenase E1 component subunit alpha: UMAG_03854; pyruvate dehydrogenase E1 component subunit beta: UMAG_06105.
3. [Dihydrolipoyllysine-residue acetyltransferase] S-acetyldihydrolipoyllysine <=> Acetyl-CoA + Enzyme N6-(dihydrolipoyl)lysine. Acetyl-CoA + Enzyme N6-(dihydrolipoyl)lysine <=> CoA + [Dihydrolipoyllysine-residue acetyltransferase] S-acetyldihydrolipoyllysine (R02569, EC 2.3.1.12). Catalysed by pyruvate dehydrogenase E2 component (dihydrolipoyllysine-residue acetyltransferase): UMAG_00594.
  Alternative to steps 1-3: Pyruvate => Acetyl-CoA. Pyruvate + CoA + NAD+ <=> Acetyl-CoA + CO2 + NADH + H+ (R00209, EC 1.2.1.104). Catalysed by pyruvate dehydrogenase E1 component subunit alpha: UMAG_03854; pyruvate dehydrogenase E1 component subunit beta: UMAG_06105; dihydrolipoyl dehydrogenase: UMAG_02461; pyruvate dehydrogenase E2 component (dihydrolipoyllysine-residue acetyltransferase): UMAG_00594.
4. Enzyme N6-(dihydrolipoyl)lysine <=> Enzyme N6-(lipoyl)lysine. Reaction R07618 (UMAG_02461), as in step 6 of module M00009.

[Further reactions]
  Acetyl-CoA + Oxaloacetate <=> Citrate. ATP + Citrate + CoA <=> ADP + Orthophosphate + Acetyl-CoA + Oxaloacetate (R00352, EC 2.3.3.8). Catalysed by ATP citrate (pro-S)-lyase: UMAG_01005.
  Oxaloacetate => Phosphoenolpyruvate. ATP + Oxaloacetate <=> ADP + Phosphoenolpyruvate + CO2 (R00341, EC 4.1.1.49). Catalysed by phosphoenolpyruvate carboxykinase (ATP): UMAG_05130.
  Pyruvate => Oxaloacetate. ATP + Pyruvate + HCO3- <=> ADP + Orthophosphate + Oxaloacetate (R00344, EC 6.4.1.1). Catalysed by pyruvate carboxylase: UMAG_01054.

[Compounds on the reference map, across all species]
Pyruvate; Acetyl-CoA; 2-Oxoglutarate; Oxaloacetate; Succinate; Thiamin diphosphate; Phosphoenolpyruvate; Succinyl-CoA; Fumarate; (S)-Malate; Citrate; Isocitrate; cis-Aconitate; 2-(alpha-Hydroxyethyl)thiamine diphosphate; Oxalosuccinate; 3-Carboxy-1-hydroxypropyl-ThPP; Enzyme N6-(lipoyl)lysine; Enzyme N6-(dihydrolipoyl)lysine; [Dihydrolipoyllysine-residue succinyltransferase] S-succinyldihydrolipoyllysine; [Dihydrolipoyllysine-residue acetyltransferase] S-acetyldihydrolipoyllysine

[Modules complete in this genome]
  Citrate cycle, first carbon oxidation, oxaloacetate => 2-oxoglutarate (M00010)
  Citrate cycle, second carbon oxidation, 2-oxoglutarate => oxaloacetate (M00011)
  Gluconeogenesis, oxaloacetate => fructose-6P (M00003)
  Citrate cycle (TCA cycle, Krebs cycle) (M00009)
  Pyruvate oxidation, pyruvate => acetyl-CoA (M00307)

[Related pathways]
  Glycolysis / Gluconeogenesis; Ascorbate and aldarate metabolism; Fatty acid biosynthesis; Fatty acid elongation; Fatty acid degradation; Oxidative phosphorylation; Arginine biosynthesis; Alanine, aspartate and glutamate metabolism; Valine, leucine and isoleucine degradation; Tyrosine metabolism; D-Amino acid metabolism; Glyoxylate and dicarboxylate metabolism
